EMBL GEMs Halobacillus halophilus DSM 2266 type strain DSM 2266: Nucleotides and nucleic acids
Organism: Halobacillus halophilus DSM 2266 type strain DSM 2266
13 reactions and 8 genes.
The model file names no subsystems; reactions are grouped by the subsystem or pathway that their identifiers have in BiGG, VMH, KEGG or MetaCyc, so a group may be only a fragment of its pathway.

- H2O + 3'-AMP -> Adenosine + Phosphate in the cytosol. 3  nucleotidase  3  AMP (EC 3.1.3.6), encoded by WP_014643232.1.
- H2O + 3'-UMP -> Phosphate + Uridine in the cytosol. 3  nucleotidase  3  UMP (EC 3.1.3.6), encoded by WP_014643232.1.
- H2O + 3'-cmp -> Cytidine + Phosphate in the cytosol. 3  nucleotidase  3  cMP (EC 3.1.3.6), encoded by WP_014643232.1.
- H2O + 3'-GMP -> Guanosine + Phosphate in the cytosol. 3  nucleotidase  guanosine 3  phosphate (EC 3.1.3.6), encoded by WP_014643232.1.
- ATP + Deoxycytidine -> ADP + DCMP + H+ in the cytosol. Deoxycytidine kinase (EC 2.7.1.145, 2.7.1.213, 2.7.1.74), encoded by WP_014641313.1.
- ATP + Deoxyinosine -> ADP + DIMP in the cytosol. Deoxyinosine kinase, encoded by WP_014641314.1.
- GTP + Nicotinamide adenine dinucleotide -> GDP + H+ + Nicotinamide adenine dinucleotide phosphate in the cytosol. NAD kinase  GTP (EC 2.7.1.23), encoded by WP_014642575.1.
- DATP + Nicotinamide adenine dinucleotide -> DADP + H+ + Nicotinamide adenine dinucleotide phosphate in the cytosol. NAD kinase  dATP (EC 2.7.1.23), encoded by WP_014642575.1.
- DGTP + Nicotinamide adenine dinucleotide -> DGDP + H+ + Nicotinamide adenine dinucleotide phosphate in the cytosol. NAD kinase  dGTP (EC 2.7.1.23), encoded by WP_014642575.1.
- DCTP + Nicotinamide adenine dinucleotide -> DCDP + H+ + Nicotinamide adenine dinucleotide phosphate in the cytosol. NAD kinase  dCTP (EC 2.7.1.23), encoded by WP_014642575.1.
- DTTP + Nicotinamide adenine dinucleotide -> DTDP + H+ + Nicotinamide adenine dinucleotide phosphate in the cytosol. NAD kinase  dTTP (EC 2.7.1.23), encoded by WP_014642575.1.
- ATP + N2-Formyl-N1-(5-phospho-D-ribosyl)glycinamide + L-Glutamine + H2O -> ADP + 2-(Formamido)-N1-(5-phospho-D-ribosyl)acetamidine + L-Glutamate + 2 H+ + Phosphate in the cytosol. Phosphoribosylformylglycinamidine synthase (EC 6.3.5.3), encoded by WP_014641868.1 and WP_014641869.1 and WP_014641870.1.
- ATP + 2-(Formamido)-N1-(5-phospho-D-ribosyl)acetamidine -> ADP + 5-amino-1-(5-phospho-D-ribosyl)imidazole + H+ + Phosphate in the cytosol. Phosphoribosylaminoimidazole synthetase (EC 6.3.3.1), encoded by WP_014641872.1.

Genes: WP_014643232.1, WP_014641313.1, WP_014641314.1, WP_014642575.1, WP_014641872.1, WP_014641868.1, WP_014641869.1, WP_014641870.1